Organism: Limosilactobacillus equigenerosi DSM 18793 = JCM 14505. Proteins placed by automatic annotation (unreviewed entries).

Other members. Genes: efp (FC21_GL001152, A0A0R1UPC4)

Pathway: polypeptide chain elongation (protein biosynthesis) in Limosilactobacillus equigenerosi DSM 18793 = JCM 14505.
